Riboflavin metabolism - Leptospira milleri
KEGG pathway lmil00740
Organism: Leptospira milleri (Prokaryotes > Bacteria > Spirochaetota > Leptospira)
Derived from the reference map by orthology, which does not show that the pathway is active here.
Only part of this genome's gene assignments is listed here.
Class: Metabolism > Metabolism of cofactors and vitamins

## Reactions
5-Amino-6-(1-D-ribitylamino)uracil + L-3,4-Dihydroxybutan-2-one 4-phosphate => 6,7-Dimethyl-8-(D-ribityl)lumazine. 5-Amino-6-(1-D-ribitylamino)uracil + L-3,4-Dihydroxybutan-2-one 4-phosphate <=> 6,7-Dimethyl-8-(D-ribityl)lumazine + 2 H2O + Orthophosphate (R04457, EC 2.5.1.78). Catalysed by 6,7-dimethyl-8-ribityllumazine synthase: ribH (AB3N58_09905).
Prenol => Dimethylallyl phosphate. Prenol + ATP <=> Dimethylallyl phosphate + ADP (R12897, EC 2.7.1.-). Catalysed by hydroxyethylthiazole kinase: thiM (AB3N58_12685).
